Organism: Homo sapiens
Evidence: text mining, prediction, high-throughput screens or automatic expansion of pathway diagrams; not curated as such by hand

Text-mined or predicted regulation:
Transcription factors without a cited paper, each regulates transcription of [this gene product]: CTCF [ENCODE-distal, PAZAR, DoRothEA confidence D]; E2F1, FOXA1, MITF [PAZAR, DoRothEA confidence D]; EP300, RAD21, SMC3, SRF, TBP [ENCODE-distal]

Target: MYH3
Identifier: P11055
Protein name: Myosin-3